Organism: Trichoderma atroviride IMI 206040. Proteins placed by automatic annotation (unreviewed entries).

Other members. Genes: TRIATDRAFT_300148 (G9NYJ3)

Pathway: L-lysine degradation via saccharopine pathway (amino-acid degradation) in Trichoderma atroviride IMI 206040.
